# Acinetobacter sp. MYb10

Carbohydrate-active enzymes of this genome, by CAZy family (locus or protein name [GenBank protein]).
Taxonomy ID: 1827285
Lineage: cellular organisms; Bacteria; Pseudomonadati; Pseudomonadota; Gammaproteobacteria; Moraxellales; Moraxellaceae; Acinetobacter; unclassified Acinetobacter
Glycoside Hydrolases (GH) in 15 proteins; GlycosylTransferases (GT) in 23 proteins; Carbohydrate Esterases (CE) in 3 proteins; Carbohydrate-Binding Modules (CBM) in 6 proteins

GH3 (1): CQZ96_010845 (NagZ) [QLD61738.1]
GH23 (5): CQZ96_002040 [QLD60104.1]; CQZ96_011130 [QLD61790.1]; CQZ96_008045 [QLD61235.1]; CQZ96_008060 [QLD61238.1]; CQZ96_008945 [QLD61386.1]
GH23+CBM50+CBM50+CBM50+CBM50+CBM50+CBM50+CBM50+CBM50 (1): CQZ96_007355 [QLD61111.1]
GH24 (2): CQZ96_008850 [QLD61370.1]; CQZ96_002435 [QLD60176.1]
GH25 (1): CQZ96_012715 [QLD62081.1]
GH103 (2): CQZ96_007255 (MltB) [QLD61092.1]; CQZ96_013740 [QLD63796.1]
GHnc (2): CQZ96_019950 (MltG) [QLD63401.1]; CQZ96_007260 [QLD63738.1]
GT2 (3): CQZ96_014175 [QLD62346.1]; CQZ96_007760 [QLD63747.1]; CQZ96_009275 (PgaC) [QLD61449.1]
GT4 (2): CQZ96_010540 [QLD61680.1]; CQZ96_016295 [QLD62737.1]
GT19 (1): CQZ96_001380 (LpxB) [QLD59980.1]
GT25 (3): CQZ96_010555 [QLD61683.1]; CQZ96_010550 [QLD61682.1]; CQZ96_010565 [QLD61685.1]
GT28 (1): CQZ96_012860 (MurG) [QLD62108.1]
GT30 (1): CQZ96_014305 [QLD62368.1]
GT32 (1): CQZ96_010545 [QLD61681.1]
GT51 (3): CQZ96_019380 (MtgA) [QLD63295.1]; CQZ96_015180 (PonA) [QLD62531.1]; CQZ96_006890 (MrcB) [QLD61023.1]
GT118 (1): CQZ96_014160 [QLD62343.1]
GT119 (3): CQZ96_001930 (RodA) [QLD60082.1]; CQZ96_007250 (RodA) [QLD61091.1]; CQZ96_014850 (FtsW) [QLD62470.1]
GT121 (1): CQZ96_012010 [QLD61957.1]
GTnc (3): CQZ96_014140 (PseG) [QLD62339.1]; CQZ96_010560 [QLD61684.1]; CQZ96_014170 [QLD62345.1]
CE4 (1): CQZ96_002455 (PuuE) [QLD60180.1]
CE4+GH153 (1): CQZ96_009280 (PgaB) [QLD61450.1]
CE11 (1): CQZ96_012830 [QLD62102.1]
CBM50 (3): CQZ96_014585 [QLD62423.1]; CQZ96_005310 [QLD60722.1]; CQZ96_017105 (LysM) [QLD62889.1]
CBM50+CBM50 (1): CQZ96_013375 [QLD63793.1]
CBMnc (1): CQZ96_001540 [QLD60009.1]